Protein modification > phosphorylation > protein aspartate phosphatase superfamily > FCP phosphatase families > subcluster J phosphatase
Oryza sativa Japonica Group, MapMan bin assignment (MapMan store resource 541)

Identifier: 18.4.26.1.8
Parent bin: Protein modification > phosphorylation > protein aspartate phosphatase superfamily > FCP phosphatase families

Genes assigned to this bin (1):
- LOC4324776 (ubiquitin-like domain-containing CTD phosphatase)
